CDP-diacylglycerol biosynthesis in Psychrobacter fozii

Class: Phospholipid metabolism. Proteins placed by automatic annotation (unreviewed entries).

Sub-pathway: CDP-diacylglycerol from sn-glycerol 3-phosphate
Step 1 of 3: glycerol-3-phosphate 1-O-acyltransferase (EC 2.3.1.15). Genes: DFP82_101344 (A0A2V4W075)
  sn-glycerol 3-phosphate + an acyl-CoA = a 1-acyl-sn-glycero-3-phosphate + CoA [RHEA:15325]
Step 3 of 3: phosphatidate cytidylyltransferase (EC 2.7.7.41). Genes: DFP82_102146 (A0A2V4VXU1)
  a 1,2-diacyl-sn-glycero-3-phosphate + CTP + H(+) = a CDP-1,2-diacyl-sn-glycerol + diphosphate [RHEA:16229]
